Propanoate degradation in Tessaracoccus bendigoensis DSM 12906

Class: Organic acid metabolism. Proteins placed by automatic annotation (unreviewed entries).

Member: aconitate hydratase (EC 4.2.1.3); 2-methylisocitrate dehydratase (EC 4.2.1.99). Genes: SAMN02745244_02855 (A0A1M6KLZ1)
  citrate = D-threo-isocitrate [RHEA:10336]
  (2S,3R)-3-hydroxybutane-1,2,3-tricarboxylate = 2-methyl-cis-aconitate + H2O [RHEA:17941]
Member: 3-isopropylmalate dehydratase (EC 4.2.1.33). Genes: leuC (SAMN02745244_00141, A0A1M6ABV7)
  (2R,3S)-3-isopropylmalate = (2S)-2-isopropylmalate [RHEA:32287]
